Organism: Punica granatum
Source: MapMan bin assignment (PLAZA 5.0)

Genes assigned to this bin (4):
PGR142G2723, PGR044G1873, PGR142G2285, PGR083G2538

MapMan bin: Solute transport > carrier-mediated transport > MFS superfamily > DHA-1 family > metal chelator transporter (TCR)
Identifier: 24.2.2.2.2
Parent bin: Solute transport > carrier-mediated transport > MFS superfamily > DHA-1 family
